One subsystem of AGORA2 Actinomyces europaeus UMB0652 ERR1203664 17957 1 76 1, a genome-scale metabolic model of Actinomyces europaeus UMB0652 ERR1203664 17957 1 76 1, version 2.01: 4 reactions and 8 genes.

1. Acetoacetyl Coenzyme A:Acetate Coa-Transferase, EC 6.2.1.16
   Acetoacetate + ATP + CoA -> Acetoacetyl-CoA + AMP + Diphosphate  (cytosol)
   Genes: (CJ185_RS00885 or CJ185_RS08895 or CJ185_RS00525 or CJ185_RS00085) and unknown gene

2. 2-Oxobutanoate formate lyase, EC 2.3.1.54
   2-Oxobutanoate + CoA -> Formate + Propanoyl-CoA  (cytosol)
   Genes: CJ185_RS07205 or CJ185_RS07210

3. Phosphate acetyltransferase, EC 2.3.1.8
   phosphate + Propanoyl-CoA -> CoA + Propanoyl phosphate  (cytosol)
   Genes: CJ185_RS02490

4. Propionate kinase, EC 2.7.2.1
   ADP + Propanoyl phosphate <-> ATP + Propionate  (cytosol)
   Genes: CJ185_RS02485

Genes: CJ185_RS00885, CJ185_RS08895, CJ185_RS00525, CJ185_RS00085, CJ185_RS07205, CJ185_RS07210, CJ185_RS02485, CJ185_RS02490

Subsystem: Propanoate metabolism